Riboflavin metabolism - Aromatoleum bremense
KEGG pathway abre00740
Organism: Aromatoleum bremense (Prokaryotes > Bacteria > Betaproteobacteria > Aromatoleum)
Genes are placed on KEGG's reference pathway by orthology. The organism may not use every step.
Class: Metabolism > Metabolism of cofactors and vitamins

## Riboflavin biosynthesis, plants and bacteria, GTP => riboflavin/FMN/FAD (module M00125, partly present)
(1) GTP => 2,5-Diamino-6-(5-phospho-D-ribosylamino)pyrimidin-4(3H)-one. GTP + 4 H2O <=> Formate + 2,5-Diamino-6-(5-phospho-D-ribosylamino)pyrimidin-4(3H)-one + 2 Orthophosphate (R00425, EC 3.5.4.25). Catalysed by GTP cyclohydrolase II: ribA (pbN1_18950); 3,4-dihydroxy 2-butanone 4-phosphate synthase / GTP cyclohydrolase II: ribAB (pbN1_00450), ribB (pbN1_21750).
(2) 2,5-Diamino-6-(5-phospho-D-ribosylamino)pyrimidin-4(3H)-one => 5-Amino-6-(5'-phosphoribosylamino)uracil. 2,5-Diamino-6-(5-phospho-D-ribosylamino)pyrimidin-4(3H)-one + H2O <=> 5-Amino-6-(5'-phosphoribosylamino)uracil + Ammonia (R03459, EC 3.5.4.26). Catalysed by diaminohydroxyphosphoribosylaminopyrimidine deaminase / 5-amino-6-(5-phosphoribosylamino)uracil reductase: ribD (pbN1_09630).
(3) 5-Amino-6-(5'-phosphoribosylamino)uracil => 5-Amino-6-(5'-phospho-D-ribitylamino)uracil. 5-Amino-6-(5'-phospho-D-ribitylamino)uracil + NADP+ <=> 5-Amino-6-(5'-phosphoribosylamino)uracil + NADPH + H+ (R03458, EC 1.1.1.193). Catalysed by diaminohydroxyphosphoribosylaminopyrimidine deaminase / 5-amino-6-(5-phosphoribosylamino)uracil reductase: ribD.
(4) 5-Amino-6-(5'-phospho-D-ribitylamino)uracil => 5-Amino-6-(1-D-ribitylamino)uracil. Reaction R07280. No gene is listed for this step.
(5) New starting compound: D-Ribulose 5-phosphate => L-3,4-Dihydroxybutan-2-one 4-phosphate. D-Ribulose 5-phosphate <=> L-3,4-Dihydroxybutan-2-one 4-phosphate + Formate (R07281, EC 4.1.99.12). Catalysed by 3,4-dihydroxy 2-butanone 4-phosphate synthase / GTP cyclohydrolase II: ribAB, ribB.
(6) 5-Amino-6-(1-D-ribitylamino)uracil + L-3,4-Dihydroxybutan-2-one 4-phosphate => 6,7-Dimethyl-8-(D-ribityl)lumazine. 5-Amino-6-(1-D-ribitylamino)uracil + L-3,4-Dihydroxybutan-2-one 4-phosphate <=> 6,7-Dimethyl-8-(D-ribityl)lumazine + 2 H2O + Orthophosphate (R04457, EC 2.5.1.78). Catalysed by 6,7-dimethyl-8-ribityllumazine synthase: ribH (pbN1_21740).
(7) 6,7-Dimethyl-8-(D-ribityl)lumazine => Riboflavin. 2 6,7-Dimethyl-8-(D-ribityl)lumazine <=> Riboflavin + 5-Amino-6-(1-D-ribitylamino)uracil (R00066, EC 2.5.1.9). Catalysed by riboflavin synthase: ribE (pbN1_21760).
(8) Riboflavin => FMN. ATP + Riboflavin <=> ADP + FMN (R00549, EC 2.7.1.26). Catalysed by riboflavin kinase / FMN adenylyltransferase: ribF (pbN1_28870).
(9) FMN => FAD. ATP + FMN <=> Diphosphate + FAD (R00161, EC 2.7.7.2). Catalysed by riboflavin kinase / FMN adenylyltransferase: ribF.

## Further reactions
  Reduced FMN => Dimethylbenzimidazole. Reduced FMN + Oxygen <=> Dimethylbenzimidazole + D-Erythrose 4-phosphate + H2O (R09083, EC 1.13.11.79). Catalysed by 5,6-dimethylbenzimidazole synthase: bluB (pbN1_24710).
  Dimethylallyl phosphate + Reduced FMN => Prenylated FMNH2. Dimethylallyl phosphate + Reduced FMN <=> Prenylated FMNH2 + Orthophosphate (R11225, EC 2.5.1.129). Catalysed by flavin prenyltransferase: ubiX1 (pbN1_00400), ubiX2 (pbN1_19140).
  Dimethylallyl diphosphate => Dimethylallyl phosphate. Dimethylallyl diphosphate + H2O <=> Dimethylallyl phosphate + Orthophosphate (R12896, EC 3.6.1.-). Catalysed by ADP-ribose diphosphatase: pbN1_06610.

## Compounds on the reference map, across all species
FAD; GTP; FMN; D-Ribulose 5-phosphate; Dimethylallyl diphosphate; Riboflavin; Ribitol; Reduced riboflavin; 5-Amino-6-(5'-phosphoribosylamino)uracil; 2,5-Diamino-6-(5-phospho-D-ribosylamino)pyrimidin-4(3H)-one; FADH2; Prenol; Lumichrome; Reduced FMN; Dimethylbenzimidazole; 6,7-Dimethyl-8-(D-ribityl)lumazine; 5-Amino-6-(5'-phospho-D-ribitylamino)uracil; 5-Amino-6-(1-D-ribitylamino)uracil; 7-Hydroxy-6-methyl-8-ribityllumazine; L-3,4-Dihydroxybutan-2-one 4-phosphate; 2-Amino-5-formylamino-6-(5-phospho-D-ribosylamino)pyrimidin-4(3H)-one; 2,5-Diamino-6-(5-phospho-D-ribitylamino)pyrimidin-4(3H)-one; Dimethylallyl phosphate; Prenylated FMNH2

## Related pathways
  Pentose phosphate pathway; Pentose and glucuronate interconversions; Purine metabolism; Porphyrin metabolism; Terpenoid backbone biosynthesis
